Organism: Avibacterium paragallinarum FARPER-174, genome GCF_003864155.1 (Gammaproteobacteria); 5 of 7 orthologous groups of one pathway present.

- NrdD, Anaerobic ribonucleoside-triphosphate reductase (COG1328; EC 1.1.98.6): EIA51_RS02735 (WP_035687693.1, 708 aa)
  a ribonucleoside 5'-triphosphate + formate + H(+) = a 2'-deoxyribonucleoside 5'-triphosphate + CO2 + H2O
- Dcd, dCTP deaminase (COG0717; EC 3.5.4.13): EIA51_RS03240 (WP_035687653.1, 194 aa)
  dCTP + H2O + H(+) = dUTP + NH4(+)
- Dut, dUTP pyrophosphatase (dUTPase) (COG0756; EC 3.6.1.23): EIA51_RS02895 (WP_035687762.1, 151 aa)
  dUTP + H2O = dUMP + diphosphate + H(+)
- ThyA, Thymidylate synthase (COG0207; EC 2.1.1.45): EIA51_RS08765 (WP_017807045.1, 283 aa)
  dUMP + (6R)-5,10-methylene-5,6,7,8-tetrahydrofolate = 7,8-dihydrofolate + dTMP
- Tmk, Thymidylate kinase (COG0125; EC 2.7.4.9): EIA51_RS09490 (WP_035685519.1, 209 aa)
  dTMP + ATP = dTDP + ADP
Not found in this genome: Dut2 (COG4508), ThyX (COG1351)

Pathway or system: Thymidylate biosynthesis.
